2-oxoglutarate decarboxylation to succinyl-CoA

Organism: Zea mays Tzi8
Source: MaizeGDB_E2P2_Tzi8 E2P2 pathway table (computationally predicted pathway/genome database)

Identifier: PWY-5084
Synonyms: 2-oxoglutarate dehydrogenase complex; 2-ketoglutarate dehydrogenase complex; 2-oxoglutarate dehydrogenase system; 2-ketoglutarate dehydrogenase system; α-ketoglutarate dehydrogenase system
Pathway class: Respiration
Evidence in the reference record: experimental

Summary (from the reference record of this pathway):
General Information: 2-oxo acid dehydrogenase complexes convert 2-oxo acids to the corresponding acyl-CoA derivatives and produce NADH and CO2 in an irreversible reaction. Five members of this family are known at present, including the pyruvate decarboxylase complex (PDHC, see pyruvate decarboxylation to acetyl CoA), the α-ketoglutarate dehydrogenase complex (OGDHC; this pathway) and the glycine decarboxylase complex (GDHC; see photorespiration). They all function at strategic points in (usually aerobic) catabolic pathways and are subject to stringent control [PMID 9655933]. With the exception of GDHC, the 2-oxo acid dehydrogenase complexes share a common structure. They consist of three main components, namely a 2-oxo acid dehydrogenase (E1), a dihydrolipoamide acyltransferase (E2), and dihydrolipoamide dehydrogenase (E3). In mitochondria, the E1 component is a heterodimer composed of two subunits. E1, which contains a thiamin diphosphate cofactor, catalyzes the binding of the 2-oxo acid to the lipoyl group of E2, which then transfers an acyl group (the nature of the acyl group depends on the particular enzyme) to coenzyme A, forming an acyl-CoA, while reducing the lipoyl group to dihydrolipoyl. E3 then transfers the protons to NAD+, forming NADH and restoring the dihydrolipoyllysine group back to lipoyllysine. The pathway illustrated here presents the reactions catalyzed by the α-ketoglutarate dehydrogenase complex, a key enzyme of the TCA cycle II (plants and fungi). These reactions are summarized by the general reaction 2-oxoglutarate + coenzyme A + NAD+ → succinyl-CoA + CO2 + NADH.

Steps:
1. 2-oxoglutarate + a [2-oxoglutarate dehydrogenase E2 protein] N6-lipoyl-L-lysine + H+ => a [2-oxoglutarate dehydrogenase E2 protein] N6-S-succinyldihydrolipoyl-L-lysine + CO2 (EC 1.2.4.2; 2OXOGLUTDECARB-RXN)
   enzyme: oxoglutarate dehydrogenase (succinyl-transferring), encoded by Zm00042ab086320, Zm00042ab284260, Zm00042ab413670, Zm00042ab441790
   follows step 3
2. coenzyme A + a [2-oxoglutarate dehydrogenase E2 protein] N6-S-succinyldihydrolipoyl-L-lysine => succinyl-CoA + a [2-oxoglutarate dehydrogenase E2 protein] N6-dihydrolipoyl-L-lysine (EC 2.3.1.61; RXN0-1147)
   enzyme: dihydrolipoyllysine-residue succinyltransferase, encoded by Zm00042ab086020, Zm00042ab441650
3. a [2-oxoglutarate dehydrogenase E2 protein] N6-dihydrolipoyl-L-lysine + NAD+ => a [2-oxoglutarate dehydrogenase E2 protein] N6-lipoyl-L-lysine + NADH + H+ (EC 1.8.1.4; RXN-7716)
   enzyme: dihydrolipoyl dehydrogenase, encoded by Zm00042ab134530, Zm00042ab295350, Zm00042ab356030, Zm00042ab356420, Zm00042ab361410

Genes (11): Zm00042ab086320, Zm00042ab284260, Zm00042ab413670, Zm00042ab441790, Zm00042ab086020, Zm00042ab441650, Zm00042ab134530, Zm00042ab295350, Zm00042ab356030, Zm00042ab356420, Zm00042ab361410
